Organism: Pedobacter metabolipauper. Proteins placed by automatic annotation (unreviewed entries).

Member: thymidylate synthase (EC 2.1.1.45). Genes: thyA (ATK78_4047, A0A4R6SQK9)
  dUMP + (6R)-5,10-methylene-5,6,7,8-tetrahydrofolate = 7,8-dihydrofolate + dTMP [RHEA:12104]

Pathway: dTTP biosynthesis (pyrimidine metabolism) in Pedobacter metabolipauper.
